Pathway: Melanogenesis - Danio rerio (zebrafish)
KEGG pathway dre04916
Organism: Danio rerio (zebrafish) (Eukaryotes > Animals > Fishes > Cypriniformes)
Projected from a reference pathway through KEGG orthologs, so not all of it need apply to this organism.
Class: Organismal Systems > Endocrine system

Cutaneous melanin pigment plays a critical role in camouflage, mimicry, social communication, and protection against harmful effects of solar radiation. Melanogenesis is under complex regulatory control by multiple agents. The most important positive regulator of melanogenesis is the MC1 receptor with its ligands melanocortic peptides. MC1R activates the cyclic AMP (cAMP) response-element binding protein (CREB). Increased expression of MITF and its activation by phosphorylation (P) stimulate the transcription of tyrosinase (TYR), tyrosinase-related protein 1 (TYRP1), and dopachrome tautomerase (DCT), which produce melanin. Melanin synthesis takes place within specialized intracellular organelles named melanosomes. Melanin-containing melanosomes then move from the perinuclear region to the dendrite tips and are transferred to keratinocytes by a still not well-characterized mechanism.

[Interactions and regulation (reference wiring, genes placed by orthology)]
- pomcb/pomca activates mc1r.
- mc1r activates gnas.
- gnas activates adcy1a group (adcy1a, adcy1b, adcy2b, adcy2a, adcy3b, adcy3a, adcy5, adcy6b, adcy6a, adcy7, adcy8, adcy9a, adcy9b, si:ch211-132f19.7, si:dkey-206f10.1).
- wnt2 group (wnt2, wnt2ba, wnt2bb, wnt3, wnt3a, wnt4, wnt4b, wnt5b, wnt5a, wnt6a, wnt6b, wnt7bb, wnt7ba, wnt7aa, wnt7ab, wnt8a, wnt8b, wnt8-2, wnt9b, wnt9a, wnt10a, wnt10b, wnt11, wnt11f2, wnt16, wnt1) activates fzd2 group (fzd2, fzd3a, fzd3b, fzd4, fzd5, fzd8b, fzd8a, fzd6, fzd7a, fzd7b, fzd1, fzd10, fzd9a, fzd9b) by phosphorylation.
- fzd2 group activates gnao1a group (gnao1a, gnao1b, gna11a, gnaq) by phosphorylation.
- gnao1a group activates dvl3b group (dvl3b, dvl2, dvl1b, dvl1a, dvl3a) by phosphorylation.
- dvl3b group inhibits gsk3ba/gsk3bb.
- gsk3ba/gsk3bb inhibits ctnnb1/ctnnb2 by phosphorylation.
- ctnnb1/ctnnb2 activates tcf7 group (tcf7, tcf7l1a, tcf7l1b, tcf7l2, lef1).
- tcf7 group induces expression of mitfb/mitfa.
- asip1 inhibits mc1r.
- prkacba group (prkacba, prkacab, prkacbb, prkacaa) activates the complex of ep300a group (ep300a, ep300b, crebbpa, crebbpb) + creb1a group (creb1a, creb3l3b, creb3l1, creb3l3l, creb3l3a, creb3l2) by phosphorylation.
- The complex of ep300a group + creb1a group induces expression of mitfb/mitfa.
- kitlga/kitlgb activates kita/kitb.
- kita/kitb activates hrasa group (hrasa, hrasb, kras, nras, zgc:55558).
- hrasa group activates raf1a/raf1b.
- raf1a/raf1b activates map2k1/map2k2b/map2k2a by phosphorylation.
- map2k1/map2k2b/map2k2a activates mapk1/mapk3 by phosphorylation.
- mapk1/mapk3 activates mitfb/mitfa by phosphorylation.
- mitfb/mitfa induces expression of tyr, tyrp1a/tyrp1b and dct.
- edn1 activates ednrba/ednrbb.
- ednrba/ednrbb activates gnao1b group (gnao1a, gnao1b, gnai3, gnaia, gnai2b, gnai2a, gnai1).
- gnao1b group activates plcb3 group (plcb3, plcb4a, plcb1, plcb4b, plcb2).
- plcb3 group is linked to calml4b group (calml4b, calm2b, calm3b, calm3a, calm2a, calm1b, calm1a, calml4a) via Calcium cation.
- plcb3 group is linked to prkcab group (prkcab, prkcaa, prkcba, prkcbb, prkcg) via Diacylglycerol.
- calml4b group activates camk2d2 group (camk2d2, camk2d1, camk2a, camk2b1, camk2g1, camk2g2, camk2b2).
- prkcab group acts indirectly on prkacba group.
- prkcba/prkcbb activates tyr by phosphorylation.

[Genes]
- plcb3 (100001532): 1-phosphatidylinositol 4,5-bisphosphate phosphodiesterase beta-3 [K05858; EC 3.1.4.11]
- map2k2b (100002225): dual specificity mitogen-activated protein kinase kinase 2b [K04369; EC 2.7.12.2]
- prkcg (100003514): protein kinase C alpha type isoform X1 [K19663; EC 2.7.11.13]
- prkcba (100006675): protein kinase C, beta a [K19662; EC 2.7.11.13]
- gnai3 (100006888): guanine nucleotide-binding protein G(i) subunit alpha [K04630]
- pomcb (100034412): proopiomelanocortin b precursor [K05228]
- wnt7bb (100148840): protein Wnt-7b isoform X1 [K00572]
- adcy8 (100148976): adenylate cyclase type 8 [K08048; EC 4.6.1.1]
- dvl3b (100149082): segment polarity protein dishevelled homolog DVL-3 isoform X1 [K02353]
- calml4b (100321746): calmodulin-like protein 4 [K02183]
- wnt6a (100332722): protein Wnt-6 [K00445]
- tyrp1a (100333145): 5,6-dihydroxyindole-2-carboxylic acid oxidase isoform X2 [K00506; EC 1.14.18.-]
- adcy9a (100333702): adenylate cyclase type 9 [K08049; EC 4.6.1.1]
- prkcab (100333967): protein kinase C alpha type isoform X1 [K02677; EC 2.7.11.13]
- plcb4a (100537538): 1-phosphatidylinositol 4,5-bisphosphate phosphodiesterase beta-4 isoform X1 [K05858; EC 3.1.4.11]
- creb3l3b (100538072): cyclic AMP-responsive element-binding protein 3 [K09048]
- adcy9b (101884360): adenylate cyclase 9 [K08049; EC 4.6.1.1]
- plcb1 (101886206): 1-phosphatidylinositol 4,5-bisphosphate phosphodiesterase beta-1 [K05858; EC 3.1.4.11]
- mitfb (114833): melanocyte inducing transcription factor B [K09455]
- calm2b (192322): calmodulin 2b, (phosphorylase kinase, delta) [K02183]
- mitfa (30080): melanocyte inducing transcription factor a isoform 2 [K09455]
- wnt5b (30105): protein Wnt-5b precursor [K00444]
- wnt8a (30122): protein Wnt-8a ORF1 precursor [K00714]
- wnt4 (30123): protein Wnt-4a precursor [K00408]
- wnt2 (30127): protein Wnt-2 precursor [K00182]
- wnt1 (30128): protein Wnt-1 precursor [K03209]
- wnt8b (30144): protein Wnt-8b precursor [K00714]
- wnt10a (30171): protein Wnt-10a [K01357]
- tyr (30207): tyrosinase precursor [K00505; EC 1.14.18.1]
- kita (30256): mast/stem cell growth factor receptor kita precursor [K05091; EC 2.7.10.1]
- ctnnb1 (30265): catenin beta-1 [K02105]
- wnt11 (30283): protein Wnt-11 precursor [K01384]
- wnt10b (30308): protein Wnt-10b precursor [K01357]
- fzd4 (30363): frizzled-4 precursor [K02354]
- fzd5 (30364): frizzled-5 precursor [K02375]
- fzd10 (30366): frizzled-10 precursor [K02842]
- fzd7a (30369): frizzled-7a precursor [K02432]
- fzd2 (30370): frizzled-2 precursor [K02235]
- nras (30380): GTPase NRas [K07828]
- fzd7b (30412): frizzled-7b precursor [K02432]
- ednrba (30442): endothelin receptor Ba precursor [K04198]
- tcf7l2 (30510): transcription factor 7-like 2 [K04491]
- tcf7l1a (30523): transcription factor 7-like 1-A [K04490]
- tcf7l1b (30556): transcription factor 7-like 1-B [K04490]
- gsk3ba (30654): glycogen synthase kinase-3 beta [K03083; EC 2.7.11.26]
- lef1 (30701): lymphoid enhancer-binding factor 1 [K04492]
- raf1a (30716): Raf-1 proto-oncogene, serine/threonine kinase a [K04366; EC 2.7.11.1]
- calm3b (321808): calmodulin 3b (phosphorylase kinase, delta) [K02183]
- gnaia (323509): guanine nucleotide-binding protein G(i) subunit alpha [K04630]
- dvl2 (323630): segment polarity protein dishevelled homolog DVL-2 [K02353]
- ctnnb2 (324004): catenin, beta 2 [K02105]
- calm3a (327379): calmodulin 3a (phosphorylase kinase, delta) [K02183]
- gnai2b (327650): guanine nucleotide-binding protein G(i) subunit alpha [K04630]
- calm2a (336121): calmodulin 2a (phosphorylase kinase, delta) [K02183]
- gnai2a (336421): guanine nucleotide-binding protein G(i) subunit alpha [K04630]
- creb3l1 (338317): cyclic AMP-responsive element-binding protein 3 [K09048]
- mc1r (353151): melanocortin 1 receptor [K04199]
- pomca (353221): proopiomelanocortin a precursor [K05228]
- wnt2ba (359837): wingless-type MMTV integration site family, member 2Ba precursor [K00182]
- mapk1 (360144): mitogen-activated protein kinase 1 [K04371; EC 2.7.11.24]
- calm1b (368217): calmodulin-1b [K02183]
- zgc:55558 (393228): GTPase KRas [K07827]
- fzd6 (393533): frizzled-6 precursor [K02376]
- gnao1a (393760): guanine nucleotide-binding protein G(o) subunit alpha [K04534]
- gnao1b (393801): guanine nucleotide-binding protein G(o) subunit alpha [K04534]
- gnai1 (393946): guanine nucleotide-binding protein G(i) subunit alpha [K04630]
- prkcbb (393953): protein kinase C beta type [K19662; EC 2.7.11.13]
- prkacba (393998): protein kinase, cAMP-dependent, catalytic, beta a [K04345; EC 2.7.11.11]
- mapk3 (399480): mitogen-activated protein kinase 3 [K04371; EC 2.7.11.24]
- calm1a (406660): calmodulin-1a [K02183]
- map2k1 (406728): dual specificity mitogen-activated protein kinase kinase 1 [K04368; EC 2.7.12.2]
- creb3l3l (406853): cyclic AMP-responsive element-binding protein 3 [K09048]
- plcb4b (407700): 1-phosphatidylinositol 4,5-bisphosphate phosphodiesterase beta-4 isoform X1 [K05858; EC 3.1.4.11]
- camk2d2 (436815): calcium/calmodulin-dependent protein kinase type II delta 2 chain [K04515; EC 2.7.11.17]
- tyrp1b (437022): tyrosinase-related protein 1b precursor [K00506; EC 1.14.18.-]
- prkacab (445076): cAMP-dependent protein kinase catalytic subunit alpha [K04345; EC 2.7.11.11]
- camk2d1 (445208): calcium/calmodulin-dependent protein kinase type II delta 1 chain isoform 1 [K04515; EC 2.7.11.17]
- kras (445289): GTPase KRas isoform 1 [K07827]
- prkcaa (497384): protein kinase C, alpha, a [K02677; EC 2.7.11.13]
- kitb (497629): KIT proto-oncogene, receptor tyrosine kinase b precursor [K05091; EC 2.7.10.1]
- tcf7 (497649): transcription factor 7 [K02620]
- hrasa (550286): HRas proto-oncogene, GTPase a [K02833]
- camk2a (550436): calcium/calmodulin-dependent protein kinase type II subunit alpha isoform 1 [K04515; EC 2.7.11.17]
- kitlga (553179): kit ligand a precursor [K05461]
- kitlgb (553181): kit ligand b precursor [K05461]
- hrasb (553656): HRas proto-oncogene, GTPase b [K02833]
- creb3l3a (553700): cyclic AMP-responsive element-binding protein 3 [K09048]
- wnt8-2 (553976): protein Wnt-8a ORF2 precursor [K00714]
- wnt2bb (556087): wingless-type MMTV integration site family, member 2Bb [K00182]
- adcy1a (557026): adenylate cyclase type 1 [K08041; EC 4.6.1.1]
- raf1b (557109): RAF proto-oncogene serine/threonine-protein kinase [K04366; EC 2.7.11.1]
- gnas (557353): guanine nucleotide-binding protein G(s) subunit alpha isoform X1 [K04632]
- fzd1 (557384): frizzled-1 precursor [K02432]
- fzd9a (557447): frizzled-9 [K02842]
- gsk3bb (557882): glycogen synthase kinase 3 beta, genome duplicate b [K03083; EC 2.7.11.26]
- adcy2b (557902): adenylate cyclase type 2b [K08042; EC 4.6.1.1]
- ep300a (559273): histone acetyltransferase p300 isoform X1 [K04498; EC 2.3.1.48]
- dvl1b (560032): segment polarity protein dishevelled homolog DVL-1b [K02353]
- ednrbb (560081): endothelin receptor type B [K04198]
- calml4a (560151): calmodulin-like protein 4a [K02183]
- si:ch211-132f19.7 (560410): adenylate cyclase type 8 [K08048; EC 4.6.1.1]
- si:dkey-206f10.1 (560719): adenylate cyclase type 8 [K08048; EC 4.6.1.1]
- adcy6b (560807): adenylate cyclase type 6 [K08046; EC 4.6.1.1]
- wnt6b (561831): protein Wnt-6 [K00445]
- camk2b1 (562064): calcium/calmodulin-dependent protein kinase (CaM kinase) II beta 1 [K04515; EC 2.7.11.17]
- adcy5 (562619): adenylate cyclase type 5 [K08045; EC 4.6.1.1]
- prkacbb (563147): protein kinase, cAMP-dependent, catalytic, beta b [K04345; EC 2.7.11.11]
- map2k2a (563181): dual specificity mitogen-activated protein kinase kinase 2a [K04369; EC 2.7.12.2]
- wnt7ba (563427): protein Wnt-7b isoform X1 [K00572]
- adcy2a (563724): adenylate cyclase type 2 isoform X2 [K08042; EC 4.6.1.1]
- gna11a (563953): guanine nucleotide-binding protein subunit alpha-11a [K04634]
- prkacaa (564064): protein kinase, cAMP-dependent, catalytic, alpha, genome duplicate a [K04345; EC 2.7.11.11]
- adcy3b (564719): adenylate cyclase type 3 [K08043; EC 4.6.1.1]
- ep300b (565612): histone acetyltransferase p300 isoform X1 [K04498; EC 2.3.1.48]
- wnt9b (565677): protein Wnt-9b precursor [K01064]
- wnt7aa (565714): wingless-type MMTV integration site family, member 7Aa [K00572]
- fzd3a (565921): frizzled-3a precursor [K02329]
- crebbpa (566841): CREB-binding protein isoform X1 [K04498; EC 2.3.1.48]
- crebbpb (567111): CREB binding protein b [K04498; EC 2.3.1.48]
- fzd3b (567746): frizzled-3b precursor [K02329]
- wnt7ab (568110): protein Wnt-7a [K00572]
- wnt5a (568191): protein Wnt-5a [K00444]
- adcy7 (568726): adenylate cyclase type 7 [K08047; EC 4.6.1.1]
- plcb2 (569376): 1-phosphatidylinositol 4,5-bisphosphate phosphodiesterase beta-2 isoform X1 [K05858; EC 3.1.4.11]
- wnt3 (569420): proto-oncogene Wnt-3 precursor [K00312]
- adcy1b (569499): adenylate cyclase type 1b [K08041; EC 4.6.1.1]
- dvl1a (569863): segment polarity protein dishevelled homolog DVL-1 isoform X1 [K02353]
- gnaq (570108): guanine nucleotide-binding protein G(q) subunit alpha [K04634]
- adcy6a (570652): adenylate cyclase type 6 isoform X1 [K08046; EC 4.6.1.1]
- adcy3a (571825): adenylate cyclase type 3 [K08043; EC 4.6.1.1]
- creb1a (573207): cyclic AMP-responsive element-binding protein 1 [K05870]
- fzd9b (58023): frizzled-9b precursor [K02842]
- edn1 (58032): endothelin-1 [K16366]
- fzd8b (58072): frizzled-8b precursor [K02375]
- fzd8a (58073): frizzled-8a precursor [K02375]
- dct (58074): L-dopachrome tautomerase precursor [K01827; EC 5.3.3.12]
- wnt3a (60632): protein Wnt-3a precursor [K00312]
- wnt9a (751644): protein Wnt-9a precursor [K01064]
- creb3l2 (791169): cyclic AMP-responsive element-binding protein 3 [K09048]
- wnt16 (791563): protein Wnt-16 precursor [K01558]
- wnt11f2 (791595): protein Wnt-11 precursor [K01384]
- camk2g1 (791855): calcium/calmodulin-dependent protein kinase (CaM kinase) II gamma 1 [K04515; EC 2.7.11.17]
- wnt4b (791993): wingless-type MMTV integration site family, member 4b [K00408]
- camk2g2 (793359): calcium/calmodulin-dependent protein kinase type II subunit gamma isoform X1 [K04515; EC 2.7.11.17]
- camk2b2 (798222): calcium/calmodulin-dependent protein kinase type II subunit beta isoform X1 [K04515; EC 2.7.11.17]
- asip1 (798574): agouti signaling protein [K08725]
- dvl3a (80972): segment polarity protein dishevelled homolog DVL-3a [K02353]
